One subsystem of SRR22360832_bin.23 (ParkinsonLab/Chicken_microbiome), a genome-scale metabolic model of Candidatus Scatosoma pullistercoris: 13 reactions and 2 genes.

- H2O + H+ + Adenosine → NH3 + Inosine in the cytosol. Adenosine aminohydrolase (EC 3.5.4.4), no gene assigned.
- Phosphate + Inosine ⇌ Ribose 1-phosphate + HYXN in the cytosol. inosine:phosphate alpha-D-ribosyltransferase (EC 2.4.2.1), encoded by k141_249701_2134_2823.
- Phosphate + Deoxyinosine ⇌ deoxyribose-1-phosphate + HYXN in the cytosol. Deoxyinosine:orthophosphate ribosyltransferase (EC 2.4.2.2, 2.4.2.4), encoded by k141_249701_5040_6236 or k141_249701_2134_2823.
- Phosphate + Deoxyguanosine ⇌ deoxyribose-1-phosphate + Guanine in the cytosol. Deoxyguanosine:orthophosphate ribosyltransferase (EC 2.4.2.2, 2.4.2.4), encoded by k141_249701_5040_6236 or k141_249701_2134_2823.
- Phosphate + Guanosine ⇌ Ribose 1-phosphate + Guanine in the cytosol. guanosine:phosphate alpha-D-ribosyltransferase (EC 2.4.2.1), encoded by k141_249701_2134_2823.
- Phosphate + Adenosine ⇌ Ribose 1-phosphate + Adenine in the cytosol. Adenosine:phosphate alpha-D-ribosyltransferase (EC 2.4.2.1), encoded by k141_249701_2134_2823.
- Phosphate + Deoxyadenosine ⇌ Adenine + deoxyribose-1-phosphate in the cytosol. Deoxyadenosine:orthophosphate ribosyltransferase (EC 2.4.2.1), encoded by k141_249701_2134_2823.
- Phosphate + Deoxyuridine ⇌ Uracil + deoxyribose-1-phosphate in the cytosol. deoxyuridine:orthophosphate 2-deoxy-D-ribosyltransferase (EC 2.4.2.2, 2.4.2.4), encoded by k141_249701_5040_6236 or k141_249701_2134_2823.
- Phosphate + Nebularine ⇌ Ribose 1-phosphate + Purine in the cytosol. purine-nucleoside:phosphate ribosyltransferase (EC 2.4.2.1), encoded by k141_249701_2134_2823.
- Phosphate + N-Ribosylnicotinamide → H+ + Ribose 1-phosphate + Nicotinamide in the cytosol. N-Ribosylnicotinamide:orthophosphate ribosyltransferase (EC 2.4.2.1), encoded by k141_249701_2134_2823.
- Phosphate + Nicotinate D-ribonucleoside → H+ + Ribose 1-phosphate + Niacin in the cytosol. Nicotinate D-ribonucleoside:orthophosphate ribosyltransferase (EC 2.4.2.1), encoded by k141_249701_2134_2823.
- Phosphate + Xanthosine → Ribose 1-phosphate + XAN in the cytosol. Xanthosine:orthophosphate ribosyltransferase (EC 2.4.2.1), encoded by k141_249701_2134_2823.
- H2O + H+ + Deoxyadenosine → NH3 + Deoxyinosine in the cytosol. Deoxyadenosine aminohydrolase (EC 3.5.4.4), no gene assigned.

Genes: k141_249701_2134_2823, k141_249701_5040_6236

Subsystem: adenosine nucleotides degradation II